Cell division > DNA replication > elongation > single-stranded-DNA binding RPA complex > component RPA1
Glycine max, MapMan bin assignment (MapMan store resource 533)

Identifier: 13.1.3.5.1
Parent bin: Cell division > DNA replication > elongation > single-stranded-DNA binding RPA complex

Genes assigned to this bin (5):
- LOC100792409 (replication protein A 70 kDa DNA-binding subunit A)
- LOC100777091 (replication protein A 70 kDa DNA-binding subunit B)
- glyma.04g179200
- LOC100778597 (replication protein A 70 kDa DNA-binding subunit A)
- LOC100808364 (replication protein A 70 kDa DNA-binding subunit B)
